EMBL GEMs Acidimicrobium ferrooxidans DSM 10331: Vitamins and Cofactor Biosynthesis
Organism: Acidimicrobium ferrooxidans DSM 10331
5 reactions and 3 genes.
The model file names no subsystems; reactions are grouped by the subsystem or pathway that their identifiers have in BiGG, VMH, KEGG or MetaCyc, so a group may be only a fragment of its pathway.

reaction | equation | compartment | EC | gene rule | PMID
HMPK2: Hydroxymethylpyrimidine kinase (CTP) | 4-Amino-5-hydroxymethyl-2-methylpyrimidine + CTP → 4-Amino-2-methyl-5-phosphomethylpyrimidine + CDP + H+ | cytosol | - | WP_015798574.1 | -
HMPK3: Hydroxymethylpyrimidine kinase (UTP) | 4-Amino-5-hydroxymethyl-2-methylpyrimidine + UTP → 4-Amino-2-methyl-5-phosphomethylpyrimidine + H+ + UDP | cytosol | - | WP_015798574.1 | -
HMPK4: Hydroxymethylpyrimidine kinase (GTP) | 4-Amino-5-hydroxymethyl-2-methylpyrimidine + GTP → 4-Amino-2-methyl-5-phosphomethylpyrimidine + GDP + H+ | cytosol | - | WP_015798574.1 | -
MECDPDH4: 2C-methyl-D-erythritol 2,4 cyclodiphosphate dehydratase | 2-C-methyl-D-erythritol 2,4-cyclodiphosphate + H+ + Ferredoxin (reduced form 4:2) → 1-hydroxy-2-methyl-2-(E)-butenyl 4-diphosphate + H2O + Ferredoxin (oxidized form 4:2) | cytosol | - | WP_015798082.1 | -
PPNCL: Phosphopantothenate-cysteine ligase | D-4'-Phosphopantothenate + CTP + L-Cysteine → N-((R)-4-Phosphopantothenoyl)-L-cysteine + CDP + H+ + Phosphate | cytosol | 6.3.2.5 | WP_015799088.1 | -

Genes: WP_015798574.1, WP_015798082.1, WP_015799088.1